Carbohydrate-active enzymes of one genome, by CAZy family (locus or protein name [GenBank protein]).
Glycoside Hydrolases (GH) in 16 proteins; GlycosylTransferases (GT) in 20 proteins; Carbohydrate Esterases (CE) in 4 proteins; Carbohydrate-Binding Modules (CBM) in 5 proteins

GH3 (1): ACSVCA_02880 (NagZ) [YAB87872.1]
GH23 (4): ACSVCA_09170 [YAB88956.1]; ACSVCA_04675 [YAB88197.1]; ACSVCA_14720 [YAB86963.1]; ACSVCA_04690 [YAB88200.1]
GH23+CBM50+CBM50+CBM50+CBM50+CBM50+CBM50 (1): ACSVCA_11945 [YAB86469.1]
GH24 (3): ACSVCA_18040 (fragment) [YAB89281.1]; ACSVCA_10445 [YAB86192.1]; ACSVCA_09320 [YAB85980.1]
GH25 (1): ACSVCA_01285 [YAB87583.1]
GH103 (2): ACSVCA_16825 [YAB87338.1]; ACSVCA_11560 (MltB) [YAB86405.1]
GH153 (1): ACSVCA_12380 (PgaB) [YAB86546.1]
GT2 (7): ACSVCA_00400 [YAB87433.1]; ACSVCA_12390 (PgaC) [YAB86548.1]; ACSVCA_00485 [YAB87449.1]; ACSVCA_14275 [YAB86882.1]; ACSVCA_00405 [YAB87434.1]; ACSVCA_14135 [YAB86856.1]; ACSVCA_00660 [YAB87473.1]
GT4 (4): ACSVCA_02310 [YAB87771.1]; ACSVCA_02525 [YAB87813.1]; ACSVCA_00330 [YAB87420.1]; ACSVCA_00335 [YAB87421.1]
GT19 (1): ACSVCA_09040 (LpxB) [YAB85937.1]
GT28 (1): ACSVCA_16350 (MurG) [YAB87253.1]
GT30 (1): ACSVCA_16235 [YAB87231.1]
GT51 (3): ACSVCA_06305 (MrcB) [YAB88498.1]; ACSVCA_15550 (PonA) [YAB87110.1]; ACSVCA_04435 (MtgA) [YAB88153.1]
GT116 (1): ACSVCA_00390 (fragment) [YAB87431.1]
GT119 (2): ACSVCA_09785 (RodA) [YAB86069.1]; ACSVCA_01530 (FtsW) [YAB87628.1]
CE4 (1): ACSVCA_14140 [YAB86857.1]
CE4+GH153 (2): ACSVCA_04285 (PgaB) [YAB88124.1]; ACSVCA_12395 (PgaB) (fragment) [YAB86549.1]
CE11 (1): ACSVCA_16315 (LpxC) [YAB87247.1]
CBM13 (1): ACSVCA_10165 [YAB86142.1]
CBM50 (2): ACSVCA_05530 [YAB88356.1]; ACSVCA_01190 [YAB87569.1]
CBM50+CBM50+GHnc (1): ACSVCA_01035 [YAB87538.1]

Together, these records describe Acinetobacter bohemicus FX-Q2.